Organism: Phyllostachys edulis
Source: MapMan bin assignment (PLAZA 5.0)

Genes assigned to this bin (1):
- PH02Gene22982

MapMan bin: RNA biosynthesis > organelle machinery > RNA polymerase activities > plastid-encoded RNA polymerase (PEP) complex > regulatory co-factor components > component PRIN2
Identifier: 15.6.1.2.3.9
Parent bin: RNA biosynthesis > organelle machinery > RNA polymerase activities > plastid-encoded RNA polymerase (PEP) complex > regulatory co-factor components
